beta-Alanine metabolism - Thalassoglobus polymorphus
KEGG pathway tpol00410
Organism: Thalassoglobus polymorphus (Prokaryotes > Bacteria > Planctomycetota > Thalassoglobus)
The steps and any description are KEGG's general ones. This genome's genes are matched to them by orthology.
Class: Metabolism > Metabolism of other amino acids

[Reactions]
- beta-Alanine <=> 3-Oxopropanoate. beta-Alanine + 2-Oxoglutarate <=> 3-Oxopropanoate + L-Glutamate (R00908, EC 2.6.1.19). Catalysed by 4-aminobutyrate aminotransferase / (S)-3-amino-2-methylpropionate transaminase / 5-aminovalerate transaminase: argD_3 (Mal48_26830).
- beta-Alanine => Pantothenate. ATP + (R)-Pantoate + beta-Alanine <=> AMP + Diphosphate + Pantothenate (R02473, EC 6.3.2.1). Catalysed by pantoate--beta-alanine ligase: panC (Mal48_05670).
- L-Aspartate => beta-Alanine. L-Aspartate <=> beta-Alanine + CO2 (R00489, EC 4.1.1.11, 4.1.1.15). Catalysed by aspartate 1-decarboxylase: panD (Mal48_33790); glutamate decarboxylase: gadB (Mal48_04620); tyrosine decarboxylase / aspartate 1-decarboxylase: ddc_2 (Mal48_47350).
- 3-Aminopropanal => beta-Alanine. 3-Aminopropanal + NAD+ + H2O <=> beta-Alanine + NADH + H+ (R00904, EC 1.2.1.3). Catalysed by aldehyde dehydrogenase (NAD+): betB (Mal48_13730).
- 4-Aminobutyraldehyde => 4-Aminobutanoate. 4-Aminobutyraldehyde + NAD+ + H2O <=> 4-Aminobutanoate + NADH + H+ (R02549, EC 1.2.1.3). Catalysed by aldehyde dehydrogenase (NAD+): betB.
